Tetrahydrofolate interconversion in Cucumis melo

Class: One-carbon metabolism. Proteins placed by automatic annotation (unreviewed entries).

Member: glycine hydroxymethyltransferase (EC 2.1.2.1). Genes: 6F11 (Q58A18), LOC103484914 (A0A1S3B1B2), LOC103487552 (A0A1S3B9K5), LOC103488144 (A0A1S3BBK2), LOC103493017 (A0A1S3BSI5), LOC103496109 (A0A1S3C2G6)
  (6R)-5,10-methylene-5,6,7,8-tetrahydrofolate + glycine + H2O = (6S)-5,6,7,8-tetrahydrofolate + L-serine [RHEA:15481]
Member: formate--tetrahydrofolate ligase (EC 6.3.4.3). Genes: LOC103492486 (A0A1S3BQU0)
  (6S)-5,6,7,8-tetrahydrofolate + formate + ATP = (6R)-10-formyltetrahydrofolate + ADP + phosphate [RHEA:20221]
